Secondary bile acid biosynthesis - Polyangium aurulentum
KEGG pathway pauu00121
Organism: Polyangium aurulentum (Prokaryotes > Bacteria > Myxococcota > Polyangium)
The steps and any description are KEGG's general ones. This genome's genes are matched to them by orthology.
Class: Metabolism > Lipid metabolism

The secondary bile acids are derived from the primary bile acids by the enzymatic action of intestinal bacteria through the process of deconjugation and dehydroxylation. The secondary bile acids in humans include deoxycholic acid and lithocholic acid, formed from the 7alpha-dehydroxylation of cholic acid and chenodeoxycholic acid, respectively.

## Genes
E8A73_045650: glucose 1-dehydrogenase [K00076; EC 1.1.1.159]
